Organism: Photobacterium halotolerans. Proteins placed by automatic annotation (unreviewed entries).

Sub-pathway: 3-deoxy-D-manno-octulosonate from D-ribulose 5-phosphate
Step 2 of 3: 3-deoxy-8-phosphooctulonate synthase (EC 2.5.1.55). Genes: kdsA (KY46_15465, A0A0F5VBW4)
  D-arabinose 5-phosphate + phosphoenolpyruvate + H2O = 3-deoxy-alpha-D-manno-2-octulosonate-8-phosphate + phosphate [RHEA:14053]

Pathway: 3-deoxy-D-manno-octulosonate biosynthesis (carbohydrate biosynthesis) in Photobacterium halotolerans.
